L-phenylalanine degradation in Actinopolyspora xinjiangensis

Class: Amino-acid degradation. Proteins placed by automatic annotation (unreviewed entries).

Other members. Genes: SAMN04487905_11412 (A0A1H0WQX3)
